# Glycerophospholipid metabolism - Pandoraea apista
KEGG pathway papi00564
Organism: Pandoraea apista (Prokaryotes > Bacteria > Betaproteobacteria > Pandoraea)
The steps and any description are KEGG's general ones. This genome's genes are matched to them by orthology.
Class: Metabolism > Lipid metabolism

## Phosphatidylethanolamine (PE) biosynthesis, PA => PS => PE (module M00093, complete in this genome)
(1) Phosphatidate => CDP-diacylglycerol. CTP + Phosphatidate <=> Diphosphate + CDP-diacylglycerol (R01799, EC 2.7.7.41). Catalysed by phosphatidate cytidylyltransferase: SG18_18925.
(2) CDP-diacylglycerol => Phosphatidylserine. CDP-diacylglycerol + L-Serine <=> CMP + Phosphatidylserine (R01800, EC 2.7.8.8). Catalysed by CDP-diacylglycerol---serine O-phosphatidyltransferase: SG18_22980.
(3) Phosphatidylserine => Phosphatidylethanolamine. Phosphatidylserine <=> Phosphatidylethanolamine + CO2 (R02055, EC 4.1.1.65). Catalysed by phosphatidylserine decarboxylase: SG18_22985.

## Further reactions
* 1,2-Diacyl-sn-glycerol => Phosphatidate. ATP + 1,2-Diacyl-sn-glycerol <=> ADP + Phosphatidate (R02240, EC 2.7.1.107). Catalysed by diacylglycerol kinase (ATP): SG18_27280.
* Phosphatidylcholine => 2-Acyl-sn-glycero-3-phosphocholine. Phosphatidylcholine + H2O <=> 2-Acyl-sn-glycero-3-phosphocholine + Fatty acid (R01316, EC 3.1.1.32). Catalysed by cGAMP-activated phospholipase: SG18_04865.
* sn-Glycero-3-phosphocholine => sn-Glycerol 3-phosphate + Choline. sn-Glycero-3-phosphocholine + H2O <=> Choline + sn-Glycerol 3-phosphate (R01030, EC 3.1.4.46). Catalysed by glycerophosphoryl diester phosphodiesterase: ugpQ (SG18_02880).
* sn-Glycerol 3-phosphate <=> Glycerone phosphate. sn-Glycerol 3-phosphate + NAD+ <=> Glycerone phosphate + NADH + H+ (R00842, EC 1.1.1.94). Catalysed by glycerol-3-phosphate dehydrogenase (NAD(P)+): SG18_11340.
* 1-Acyl-sn-glycerol 3-phosphate => Phosphatidate. Phosphatidate + CoA <=> 1-Acyl-sn-glycerol 3-phosphate + Acyl-CoA (R02241, EC 2.3.1.51). Catalysed by 1-acyl-sn-glycerol-3-phosphate acyltransferase: SG18_05290, SG18_05580.
* sn-Glycerol 3-phosphate <=> Glycerone phosphate. sn-Glycerol 3-phosphate + NADP+ <=> Glycerone phosphate + NADPH + H+ (R00844, EC 1.1.1.94). Catalysed by glycerol-3-phosphate dehydrogenase (NAD(P)+): SG18_11340.
* sn-Glycerol 3-phosphate <=> Glycerone phosphate. sn-Glycerol 3-phosphate + FAD <=> Glycerone phosphate + FADH2 (R00848, EC 1.1.5.3). Catalysed by glycerol-3-phosphate dehydrogenase: SG18_23615.
* sn-Glycerol 3-phosphate => 1-Acyl-sn-glycerol 3-phosphate. Acyl phosphate + sn-Glycerol 3-phosphate <=> 1-Acyl-sn-glycerol 3-phosphate + Orthophosphate (R12241, EC 2.3.1.275). Catalysed by acyl phosphate:glycerol-3-phosphate acyltransferase: SG18_03540.
* Phosphatidylserine => 2-Acyl-sn-glycero-3-phosphoserine. Phosphatidylserine + H2O <=> 2-Acyl-sn-glycero-3-phosphoserine + Fatty acid (R04034, EC 3.1.1.32). Catalysed by cGAMP-activated phospholipase: SG18_04865.
* sn-Glycero-3-phosphoethanolamine => Ethanolamine + sn-Glycerol 3-phosphate. sn-Glycero-3-phosphoethanolamine + H2O <=> Ethanolamine + sn-Glycerol 3-phosphate (R01470, EC 3.1.4.46). Catalysed by glycerophosphoryl diester phosphodiesterase: ugpQ.
* Phosphatidylethanolamine => 2-Acyl-sn-glycero-3-phosphoethanolamine. Phosphatidylethanolamine + H2O <=> 2-Acyl-sn-glycero-3-phosphoethanolamine + Fatty acid (R02054, EC 3.1.1.32). Catalysed by cGAMP-activated phospholipase: SG18_04865.
* CDP-diacylglycerol => Phosphatidylglycerophosphate. CDP-diacylglycerol + sn-Glycerol 3-phosphate <=> CMP + Phosphatidylglycerophosphate (R01801, EC 2.7.8.5). Catalysed by CDP-diacylglycerol---glycerol-3-phosphate 3-phosphatidyltransferase: SG18_04105.
* Phosphatidylglycerophosphate => Phosphatidylglycerol. Phosphatidylglycerophosphate + H2O <=> Phosphatidylglycerol + Orthophosphate (R02029, EC 3.1.3.27). Catalysed by phosphatidylglycerophosphatase A: SG18_05780.
* Phosphatidylglycerol => Cardiolipin. 2 Phosphatidylglycerol <=> Cardiolipin + Glycerol (R07390, EC 2.7.8.-). Catalysed by cardiolipin synthase A/B: SG18_05085, SG18_12955, SG18_18830.
* Phosphatidylglycerol => Cardiolipin. Phosphatidylglycerol + Phosphatidylethanolamine <=> Cardiolipin + Ethanolamine (R11062, EC 2.7.8.-). Catalysed by cardiolipin synthase C: SG18_07515.

## Modules complete in this genome
* Phosphatidylethanolamine (PE) biosynthesis, PA => PS => PE (M00093)
